MapMan bin: Solute transport > carrier-mediated transport > DMT superfamily > solute transporter (NIPA)
Species: Cucumis sativus
Database: MapMan bin assignment (MapMan store resource 536)
Identifier: 24.2.1.4
Parent bin: Solute transport > carrier-mediated transport > DMT superfamily

Genes assigned to this bin (10):
- csav3_2g033440
- csav3_1g043220
- csav3_5g029850
- csav3_3g010810
- csav3_3g019310
- csav3_3g020050
- csav3_7g000830
- csav3_7g024380
- csav3_4g035770
- csav3_2g011180
